L-tryptophan degradation via kynurenine pathway in Cercocebus atys

Class: Amino-acid degradation. Proteins placed by automatic annotation (unreviewed entries).

Sub-pathway: L-kynurenine from L-tryptophan
Step 1 of 2: tryptophan 2,3-dioxygenase (EC 1.13.11.11). Genes: TDO2 (A0A2K5M6D9)
  L-tryptophan + O2 = N-formyl-L-kynurenine [RHEA:24536]
